# Lysine biosynthesis - Sugiyamaella lignohabitans
KEGG pathway slb00300
Organism: Sugiyamaella lignohabitans (Eukaryotes > Fungi > Ascomycetes > Dipodascomycetes)
Projected from a reference pathway through KEGG orthologs, so not all of it need apply to this organism.
Class: Metabolism > Amino acid metabolism

Lysine biosynthesis, 2-oxoglutarate => 2-oxoadipate (module M00433, complete in this genome)
(1) 2-Oxoglutarate + Acetyl-CoA => (R)-2-Hydroxybutane-1,2,4-tricarboxylate. Acetyl-CoA + H2O + 2-Oxoglutarate <=> (R)-2-Hydroxybutane-1,2,4-tricarboxylate + CoA (R00271, EC 2.3.3.14). Catalysed by homocitrate synthase: LYS21 (AWJ20_418).
(2) (R)-2-Hydroxybutane-1,2,4-tricarboxylate <=> (Z)-But-1-ene-1,2,4-tricarboxylate. (R)-2-Hydroxybutane-1,2,4-tricarboxylate <=> (Z)-But-1-ene-1,2,4-tricarboxylate + H2O (R03444, EC 4.2.1.-). Catalysed by homoaconitase: ACO2 (AWJ20_2939).
(3) (Z)-But-1-ene-1,2,4-tricarboxylate <=> Homoisocitrate. Homoisocitrate <=> (Z)-But-1-ene-1,2,4-tricarboxylate + H2O (R04371, EC 4.2.1.36). Catalysed by homoaconitate hydratase: LYS4 (AWJ20_348).
(4) Homoisocitrate <=> 2-Oxoadipate. Homoisocitrate + NAD+ <=> 2-Oxoadipate + CO2 + NADH + H+ (R01934, EC 1.1.1.87). Catalysed by homoisocitrate dehydrogenase: LYS12 (AWJ20_5129).

Lysine biosynthesis, AAA pathway, 2-oxoglutarate => 2-aminoadipate => lysine (module M00030, partly present)
(1) 2-Oxoglutarate + Acetyl-CoA => (R)-2-Hydroxybutane-1,2,4-tricarboxylate. Reaction R00271 (LYS21), as in step 1 of module M00433.
(2) (R)-2-Hydroxybutane-1,2,4-tricarboxylate <=> (Z)-But-1-ene-1,2,4-tricarboxylate. Reaction R03444 (ACO2), as in step 2 of module M00433.
(3) (Z)-But-1-ene-1,2,4-tricarboxylate <=> Homoisocitrate. Reaction R04371 (LYS4), as in step 3 of module M00433.
(4) Homoisocitrate <=> 2-Oxoadipate. Reaction R01934 (LYS12), as in step 4 of module M00433.
(5) 2-Oxoadipate <=> L-2-Aminoadipate. L-2-Aminoadipate + 2-Oxoglutarate <=> 2-Oxoadipate + L-Glutamate (R01939, EC 2.6.1.39). Catalysed by aromatic amino acid aminotransferase I / 2-aminoadipate transaminase: ARO8 (AWJ20_1088).
(6) L-2-Aminoadipate => L-2-Aminoadipate adenylate. L-2-Aminoadipate + ATP <=> L-2-Aminoadipate adenylate + Diphosphate (R03098, EC 1.2.1.95). Catalysed by L-2-aminoadipate reductase: LYS2 (AWJ20_3018).
(7) L-2-Aminoadipate adenylate => alpha-Aminoadipoyl-S-acyl enzyme. L-2-Aminoadipate adenylate + Holo-Lys2 <=> alpha-Aminoadipoyl-S-acyl enzyme + AMP (R04863, EC 1.2.1.95). Catalysed by L-2-aminoadipate reductase: LYS2.
(8) alpha-Aminoadipoyl-S-acyl enzyme => L-2-Aminoadipate 6-semialdehyde. alpha-Aminoadipoyl-S-acyl enzyme + NADPH + H+ <=> L-2-Aminoadipate 6-semialdehyde + Holo-Lys2 + NADP+ (R04390, EC 1.2.1.95). Catalysed by L-2-aminoadipate reductase: LYS2.
(9) L-2-Aminoadipate 6-semialdehyde <=> N6-(L-1,3-Dicarboxypropyl)-L-lysine. Reaction R02315. No gene is listed for this step.
(10) N6-(L-1,3-Dicarboxypropyl)-L-lysine <=> L-Lysine. N6-(L-1,3-Dicarboxypropyl)-L-lysine + NAD+ + H2O <=> L-Lysine + 2-Oxoglutarate + NADH + H+ (R00715, EC 1.5.1.7). Catalysed by saccharopine dehydrogenase (NAD+, L-lysine forming): LYS1 (AWJ20_1568).

Further reactions
- L-Aspartate => 4-Phospho-L-aspartate. ATP + L-Aspartate <=> ADP + 4-Phospho-L-aspartate (R00480, EC 2.7.2.4). Catalysed by aspartate kinase: HOM3 (AWJ20_3147).
- L-Homoserine <=> L-Aspartate 4-semialdehyde. L-Homoserine + NAD+ <=> L-Aspartate 4-semialdehyde + NADH + H+ (R01773, EC 1.1.1.3). Catalysed by homoserine dehydrogenase: HOM6 (AWJ20_537).
- L-Homoserine <=> L-Aspartate 4-semialdehyde. L-Homoserine + NADP+ <=> L-Aspartate 4-semialdehyde + NADPH + H+ (R01775, EC 1.1.1.3). Catalysed by homoserine dehydrogenase: HOM6.

Modules complete in this genome
- Lysine biosynthesis, 2-oxoglutarate => 2-oxoadipate (M00433)
